Protoporphyrin-IX biosynthesis in Erpornis zantholeuca

Class: Porphyrin-containing compound metabolism. Proteins placed by automatic annotation (unreviewed entries).

Sub-pathway: 5-aminolevulinate from glycine
Step 1 of 1: 5-aminolevulinate synthase (EC 2.3.1.37). Genes: Alas1 (ERPZAN_R08533, A0A7L2Y1K2)
  succinyl-CoA + glycine + H(+) = 5-aminolevulinate + CO2 + CoA [RHEA:12921]

Sub-pathway: coproporphyrinogen-III from 5-aminolevulinate
Step 1 of 4: porphobilinogen synthase (EC 4.2.1.24). Genes: Alad (ERPZAN_R13239, A0A7L2Y2I3)
  2 5-aminolevulinate = porphobilinogen + 2 H2O + H(+) [RHEA:24064]
Step 2 of 4: hydroxymethylbilane synthase (EC 2.5.1.61). Genes: Hmbs (ERPZAN_R12947, A0A7L2XDI3)
  4 porphobilinogen + H2O = hydroxymethylbilane + 4 NH4(+) [RHEA:13185]
Step 3 of 4: uroporphyrinogen-III synthase (EC 4.2.1.75). Genes: Uros (ERPZAN_R13024, A0A7L2X778)
  hydroxymethylbilane = uroporphyrinogen III + H2O [RHEA:18965]
Step 4 of 4: uroporphyrinogen decarboxylase (EC 4.1.1.37). Genes: Urod (ERPZAN_R13198, A0A7L2XAP4)
  uroporphyrinogen III + 4 H(+) = coproporphyrinogen III + 4 CO2 [RHEA:19865]
  uroporphyrinogen I + 4 H(+) = coproporphyrinogen I + 4 CO2 [RHEA:31239]

Sub-pathway: protoporphyrinogen-IX from coproporphyrinogen-III (O2 route)
Step 1 of 1: coproporphyrinogen oxidase (EC 1.3.3.3). Genes: Cpox (ERPZAN_R02260, A0A7L2XJY3)
  coproporphyrinogen III + O2 + 2 H(+) = protoporphyrinogen IX + 2 CO2 + 2 H2O [RHEA:18257]
